Folate biosynthesis - Kocuria marina subsp. indica
KEGG pathway kii00790
Organism: Kocuria marina subsp. indica (Prokaryotes > Bacteria > Actinomycetota > Kocuria)
The steps and any description are KEGG's general ones. This genome's genes are matched to them by orthology.
Only part of this genome's gene assignments is listed here.
Class: Metabolism > Metabolism of cofactors and vitamins

## Tetrahydrofolate biosynthesis, GTP => THF (module M00126, partly present)
1) GTP => Formamidopyrimidine nucleoside triphosphate. GTP + H2O <=> Formamidopyrimidine nucleoside triphosphate (R00428, EC 3.5.4.16). Catalysed by GTP cyclohydrolase IA: folE (KocCE7_10350).
2) Formamidopyrimidine nucleoside triphosphate => 2,5-Diaminopyrimidine nucleoside triphosphate. Formamidopyrimidine nucleoside triphosphate + H2O <=> 2,5-Diaminopyrimidine nucleoside triphosphate + Formate (R05046, EC 3.5.4.16). Catalysed by GTP cyclohydrolase IA: folE.
3) 2,5-Diaminopyrimidine nucleoside triphosphate <=> 2,5-Diamino-6-(5'-triphosphoryl-3',4'-trihydroxy-2'-oxopentyl)-amino-4-oxopyrimidine (R05048, EC 3.5.4.16). Catalysed by GTP cyclohydrolase IA: folE.
4) 2,5-Diamino-6-(5'-triphosphoryl-3',4'-trihydroxy-2'-oxopentyl)-amino-4-oxopyrimidine => 7,8-Dihydroneopterin 3'-triphosphate. 7,8-Dihydroneopterin 3'-triphosphate + H2O <=> 2,5-Diamino-6-(5'-triphosphoryl-3',4'-trihydroxy-2'-oxopentyl)-amino-4-oxopyrimidine (R04639, EC 3.5.4.16). Catalysed by GTP cyclohydrolase IA: folE.
5) 7,8-Dihydroneopterin 3'-triphosphate => Dihydroneopterin phosphate. Reaction R04638.
6) Dihydroneopterin phosphate => 7,8-Dihydroneopterin. Reaction R04621.
Alternative to steps 5-6: 7,8-Dihydroneopterin 3'-triphosphate => 7,8-Dihydroneopterin. 7,8-Dihydroneopterin 3'-triphosphate + 3 H2O <=> 7,8-Dihydroneopterin + 3 Orthophosphate (R04620, EC 3.1.3.1). Catalysed by alkaline phosphatase D: KocCE7_03975.
7) 7,8-Dihydroneopterin => 6-(Hydroxymethyl)-7,8-dihydropterin. 7,8-Dihydroneopterin <=> Glycolaldehyde + 6-(Hydroxymethyl)-7,8-dihydropterin (R03504, EC 4.1.2.25). Catalysed by 7,8-dihydroneopterin aldolase/epimerase/oxygenase: folB (KocCE7_10340).
8) 6-(Hydroxymethyl)-7,8-dihydropterin => 6-Hydroxymethyl-7,8-dihydropterin diphosphate. ATP + 6-(Hydroxymethyl)-7,8-dihydropterin <=> AMP + 6-Hydroxymethyl-7,8-dihydropterin diphosphate (R03503, EC 2.7.6.3). Catalysed by 2-amino-4-hydroxy-6-hydroxymethyldihydropteridine diphosphokinase: folK (KocCE7_10335).
9) From the product of step 7: 6-(Hydroxymethyl)-7,8-dihydropterin => Dihydropteroate. 6-(Hydroxymethyl)-7,8-dihydropterin + 4-Aminobenzoate <=> Dihydropteroate + H2O (R03066, EC 2.5.1.15). Catalysed by dihydropteroate synthase: folP (KocCE7_10345).
10) From the product of step 8: 6-Hydroxymethyl-7,8-dihydropterin diphosphate => Dihydropteroate. 6-Hydroxymethyl-7,8-dihydropterin diphosphate + 4-Aminobenzoate <=> Diphosphate + Dihydropteroate (R03067, EC 2.5.1.15). Catalysed by dihydropteroate synthase: folP.
11) Dihydropteroate => Dihydrofolate. Reaction R02237.
12) Dihydrofolate <=> Tetrahydrofolate. Tetrahydrofolate + NAD+ <=> Dihydrofolate + NADH + H+ (R00936, EC 1.5.1.3). Catalysed by dihydrofolate reductase: KocCE7_02915. Alternatively: Tetrahydrofolate + NADP+ <=> Dihydrofolate + NADPH + H+ (R00939, EC 1.5.1.3). Catalysed by dihydrofolate reductase: KocCE7_02915.

## Further reactions
GTP => 2,5-Diamino-6-(5-phospho-D-ribosylamino)pyrimidin-4(3H)-one. GTP + 4 H2O <=> Formate + 2,5-Diamino-6-(5-phospho-D-ribosylamino)pyrimidin-4(3H)-one + 2 Orthophosphate (R00425, EC 3.5.4.25). Catalysed by GTP cyclohydrolase II: KocCE7_06005.
GTP => (8S)-3',8-Cyclo-7,8-dihydroguanosine 5'-triphosphate. GTP + S-Adenosyl-L-methionine + Reduced acceptor <=> (8S)-3',8-Cyclo-7,8-dihydroguanosine 5'-triphosphate + 5'-Deoxyadenosine + L-Methionine + Acceptor (R09394, EC 4.1.99.22). Catalysed by GTP 3',8-cyclase: moaA (KocCE7_03025).
(8S)-3',8-Cyclo-7,8-dihydroguanosine 5'-triphosphate => Precursor Z. (8S)-3',8-Cyclo-7,8-dihydroguanosine 5'-triphosphate + H2O <=> Precursor Z + Diphosphate (R11372, EC 4.6.1.17). Catalysed by cyclic pyranopterin monophosphate synthase: moaC (KocCE7_03035).
Adenylated molybdopterin => Molybdoenzyme molybdenum cofactor. Adenylated molybdopterin + Molybdate <=> Molybdoenzyme molybdenum cofactor + AMP + H2O (R09735, EC 2.10.1.1). Catalysed by molybdopterin molybdotransferase: KocCE7_03015, KocCE7_03030, KocCE7_10840.
7,8-Dihydroneopterin => 7,8-Dihydroxanthopterin. 7,8-Dihydroneopterin + Oxygen <=> 7,8-Dihydroxanthopterin + Formate + Glycolaldehyde (R11037, EC 1.13.11.81). Catalysed by 7,8-dihydroneopterin aldolase/epimerase/oxygenase: folB.
7,8-Dihydroneopterin <=> 7,8-Dihydromonapterin (R11073, EC 5.1.99.8). Catalysed by 7,8-dihydroneopterin aldolase/epimerase/oxygenase: folB.
Dihydrofolate <=> Folate. Dihydrofolate + NAD+ <=> Folate + NADH + H+ (R02235, EC 1.5.1.3). Catalysed by dihydrofolate reductase: KocCE7_02915.
Folate => Tetrahydrofolate. Tetrahydrofolate + 2 NAD+ <=> Folate + 2 NADH + 2 H+ (R00937, EC 1.5.1.3). Catalysed by dihydrofolate reductase: KocCE7_02915.
Folate => Tetrahydrofolate. Tetrahydrofolate + 2 NADP+ <=> Folate + 2 NADPH + 2 H+ (R00940, EC 1.5.1.3). Catalysed by dihydrofolate reductase: KocCE7_02915.
Dihydrofolate <=> Folate. Dihydrofolate + NADP+ <=> Folate + NADPH + H+ (R02236, EC 1.5.1.3). Catalysed by dihydrofolate reductase: KocCE7_02915.
7,8-Dihydrobiopterin => Tetrahydrobiopterin. Tetrahydrobiopterin + NADP+ <=> 7,8-Dihydrobiopterin + NADPH + H+ (R11765, EC 1.5.1.3). Catalysed by dihydrofolate reductase: KocCE7_02915.
Chorismate => 4-Amino-4-deoxychorismate. Chorismate + L-Glutamine <=> 4-Amino-4-deoxychorismate + L-Glutamate (R01716, EC 2.6.1.85). Catalysed by para-aminobenzoate synthetase / 4-amino-4-deoxychorismate lyase: KocCE7_12370.
4-Amino-4-deoxychorismate => 4-Aminobenzoate. 4-Amino-4-deoxychorismate <=> 4-Aminobenzoate + Pyruvate (R05553, EC 4.1.3.38). Catalysed by 4-amino-4-deoxychorismate lyase: KocCE7_01855; para-aminobenzoate synthetase / 4-amino-4-deoxychorismate lyase: KocCE7_12370.
